Organism: Candidatus Karelsulcia muelleri CARI. Proteins placed by automatic annotation (unreviewed entries).

Sub-pathway: L-valine from pyruvate
Step 1 of 4: acetolactate synthase (EC 2.2.1.6). Genes: ilvB (SMCARI_287, E0TJV4)
  2 pyruvate + H(+) = (2S)-2-acetolactate + CO2 [RHEA:25249]
Step 3 of 4: dihydroxy-acid dehydratase (EC 4.2.1.9). Genes: ilvD (SMCARI_288, E0TJV5)
  (2R,3R)-2,3-dihydroxy-3-methylpentanoate = (S)-3-methyl-2-oxopentanoate + H2O [RHEA:27694]
  (2R)-2,3-dihydroxy-3-methylbutanoate = 3-methyl-2-oxobutanoate + H2O [RHEA:24809]
Step 4 of 4: branched-chain-amino-acid transaminase (EC 2.6.1.42). Genes: ilvE (SMCARI_114, E0TJF3)
  L-isoleucine + 2-oxoglutarate = (S)-3-methyl-2-oxopentanoate + L-glutamate [RHEA:24801]
  L-valine + 2-oxoglutarate = 3-methyl-2-oxobutanoate + L-glutamate [RHEA:24813]
  L-leucine + 2-oxoglutarate = 4-methyl-2-oxopentanoate + L-glutamate [RHEA:18321]

Not placed at a step:
Other members. Genes: ilvC (SMCARI_285, E0TJV2)

Pathway: L-valine biosynthesis (amino-acid biosynthesis) in Candidatus Karelsulcia muelleri CARI.
